MapMan bin: Amino acid metabolism > biosynthesis > glutamate family > histidine > histidinol-phosphate aminotransferase
Species: Zoysia japonica ssp. nagirizaki
Database: MapMan bin assignment (PLAZA 5.0)
Identifier: 4.1.1.2.7
Parent bin: Amino acid metabolism > biosynthesis > glutamate family > histidine

Genes assigned to this bin (1):
- Zjn_sc00022.1.g03650.1.sm.mkhc
